# Solute transport > channels > MIP family > small basic intrinsic protein (SIP)

Organism: Tripterygium wilfordii
Source: MapMan bin assignment (PLAZA 5.0)

Genes assigned to this bin (5):
- TWI36G0938
- TWI36G1080
- TWI34G0942
- TWI77G0858
- TWI60G1089

Identifier: 24.3.1.4
Parent bin: Solute transport > channels > MIP family
